Phosphatidylglycerol biosynthesis in Companilactobacillus mindensis DSM 14500

Class: Phospholipid metabolism. Proteins placed by automatic annotation (unreviewed entries).

Sub-pathway: phosphatidylglycerol from CDP-diacylglycerol
Step 1 of 2: CDP-diacylglycerol--glycerol-3-phosphate 1-phosphatidyltransferase (EC 2.7.8.5). Genes: FD29_GL001140 (A0A0R1QPW2)
  a CDP-1,2-diacyl-sn-glycerol + sn-glycerol 3-phosphate = a 1,2-diacyl-sn-glycero-3-phospho-(1'-sn-glycero-3'-phosphate) + CMP + H(+) [RHEA:12593]
